# Dtna
Organism: Mus musculus (translated from human by orthology)
Identifier: A0A1Y7VK79

Regulation collected from pathway and interaction resources:
Src (Proto-oncogene tyrosine-protein kinase Src) acts on Dtna [PhosphoPoint, SPIKE; PMID 16713569]
Foxp3 (Forkhead box protein P3) regulates transcription of Dtna [HTRIdb; PMID 20554955]
Binding partners, no direction known: Dmd [HINT, HPRD, IntAct, Lit-BM-17, SPIKE; PMID 10767429, 16448387, 33961781, 9356463, 9701558, 16713569]; Drp2 [HPRD, Lit-BM-17, SPIKE; PMID 10767429, 16713569]; Dtnbp1 [HINT, HPRD, SPIKE; PMID 16448387, 33961781, 11316798, 16713569]; Kcnj12 [HPRD, SPIKE; PMID 15024025, 16713569]; Snta1 [HINT, HPRD, SPIKE; PMID 10747910, 9356463, 11069112, 12206805, 16713569]; Sntb1 [HPRD, SPIKE; PMID 10545507, 11069112, 7844150, 16713569]; Sntb2 [HPRD, SPIKE; PMID 12206805, 16713569]; Sntg1 [HINT, HPRD; PMID 10747910, 33961781]; Sntg2 [HINT, HPRD; PMID 10747910, 33961781]; Synm [HPRD, Lit-BM-17, SPIKE; PMID 11353857, 16713569]; Utrn [BioGRID, HINT, HPRD, Lit-BM-17, SPIKE; PMID 9701558, 10767429, 35271311, 16713569]